ADP-L-glycero-beta-D-manno-heptose biosynthesis in Halomonas binhaiensis

Class: Nucleotide-sugar biosynthesis. Proteins placed by automatic annotation (unreviewed entries).

Sub-pathway: ADP-L-glycero-beta-D-manno-heptose from D-glycero-beta-D-manno-heptose 7-phosphate
Step 1 of 4: D-glycero-beta-D-manno-heptose-7-phosphate kinase (EC 2.7.1.167); D-glycero-beta-D-manno-heptose 1-phosphate adenylyltransferase (EC 2.7.7.70). Genes: hldE (E4T21_20290, A0A5C1NLE7)
  D-glycero-beta-D-manno-heptose 7-phosphate + ATP = D-glycero-beta-D-manno-heptose 1,7-bisphosphate + ADP + H(+) [RHEA:27473]
  D-glycero-beta-D-manno-heptose 1-phosphate + ATP + H(+) = ADP-D-glycero-beta-D-manno-heptose + diphosphate [RHEA:27465]
Step 4 of 4: ADP-glyceromanno-heptose 6-epimerase (EC 5.1.3.20). Genes: rfaD (E4T21_20345, A0A5C1NP67)
  ADP-D-glycero-beta-D-manno-heptose = ADP-L-glycero-beta-D-manno-heptose [RHEA:17577]
